Arginine and proline metabolism - Acinetobacter lactucae
KEGG pathway alc00330
Organism: Acinetobacter lactucae (Prokaryotes > Bacteria > other Gammaproteobacteria > Acinetobacter)
Projected from a reference pathway through KEGG orthologs, so not all of it need apply to this organism.
Class: Metabolism > Amino acid metabolism

Arginine succinyltransferase pathway, arginine => glutamate (module M00879, complete in this genome):
(1) L-Arginine => N2-Succinyl-L-arginine. Succinyl-CoA + L-Arginine <=> CoA + N2-Succinyl-L-arginine (R00832, EC 2.3.1.109). Catalysed by arginine N-succinyltransferase: OTEC02_01820, OTEC02_13465.
(2) N2-Succinyl-L-arginine => N2-Succinyl-L-ornithine. N2-Succinyl-L-arginine + 2 H2O <=> N2-Succinyl-L-ornithine + CO2 + 2 Ammonia (R04189, EC 3.5.3.23). Catalysed by succinylarginine dihydrolase: OTEC02_01830.
(3) N2-Succinyl-L-ornithine => N-Succinyl-L-glutamate 5-semialdehyde. N2-Succinyl-L-ornithine + 2-Oxoglutarate <=> N-Succinyl-L-glutamate 5-semialdehyde + L-Glutamate (R04217, EC 2.6.1.81). Catalysed by succinylornithine aminotransferase: OTEC02_01815, OTEC02_13470.
(4) N-Succinyl-L-glutamate 5-semialdehyde => N-Succinyl-L-glutamate. N-Succinyl-L-glutamate 5-semialdehyde + NAD+ + H2O <=> N-Succinyl-L-glutamate + NADH + H+ (R05049, EC 1.2.1.71). Catalysed by succinylglutamic semialdehyde dehydrogenase: OTEC02_01825.
(5) N-Succinyl-L-glutamate => L-Glutamate. N-Succinyl-L-glutamate + H2O <=> L-Glutamate + Succinate (R00411, EC 3.5.1.96). Catalysed by succinylglutamate desuccinylase: OTEC02_01835.

Proline biosynthesis, glutamate => proline (module M00015, complete in this genome):
(1) L-Glutamate => L-Glutamyl 5-phosphate. ATP + L-Glutamate <=> ADP + L-Glutamyl 5-phosphate (R00239, EC 2.7.2.11). Catalysed by glutamate 5-kinase: OTEC02_04895.
(2) L-Glutamyl 5-phosphate => L-Glutamate 5-semialdehyde. L-Glutamate 5-semialdehyde + Orthophosphate + NADP+ <=> L-Glutamyl 5-phosphate + NADPH + H+ (R03313, EC 1.2.1.41). Catalysed by glutamate-5-semialdehyde dehydrogenase: OTEC02_16300.
(3) L-Glutamate 5-semialdehyde <=> (S)-1-Pyrroline-5-carboxylate. L-Glutamate 5-semialdehyde <=> (S)-1-Pyrroline-5-carboxylate + H2O (R03314). Non-enzymatic.
(4) (S)-1-Pyrroline-5-carboxylate <=> L-Proline. L-Proline + NADP+ <=> (S)-1-Pyrroline-5-carboxylate + NADPH + H+ (R01251, EC 1.5.1.2). Catalysed by pyrroline-5-carboxylate reductase: OTEC02_12825, OTEC02_15725.

GABA biosynthesis, eukaryotes, putrescine => GABA (module M00135, complete in this genome):
(1) Putrescine => N-Acetylputrescine. Reaction R01156. No gene is listed for this step.
(2) N-Acetylputrescine => N4-Acetylaminobutanal. N-Acetylputrescine + H2O + Oxygen <=> N4-Acetylaminobutanal + Ammonia + Hydrogen peroxide (R04025, EC 1.4.3.4). Catalysed by monoamine oxidase: OTEC02_18215.
(3) N4-Acetylaminobutanal => 4-Acetamidobutanoate. N4-Acetylaminobutanal + NAD+ + H2O <=> 4-Acetamidobutanoate + NADH + H+ (R05050, EC 1.2.1.3). Catalysed by aldehyde dehydrogenase (NAD+): OTEC02_08410, OTEC02_08735.
(4) 4-Acetamidobutanoate => 4-Aminobutanoate. Reaction R01987. No gene is listed for this step.

Proline degradation, proline => glutamate (module M00970, complete in this genome):
(1) L-Proline => (S)-1-Pyrroline-5-carboxylate. L-Proline + Quinone <=> (S)-1-Pyrroline-5-carboxylate + Hydroquinone (R01253, EC 1.5.5.2). Catalysed by RHH-type transcriptional regulator, proline utilization regulon repressor / proline dehydrogenase / delta 1-pyrroline-5-carboxylate dehydrogenase: putA (OTEC02_10475).
(2) (S)-1-Pyrroline-5-carboxylate <=> L-Glutamate 5-semialdehyde. L-Glutamate 5-semialdehyde <=> (S)-1-Pyrroline-5-carboxylate + H2O (R03314). Non-enzymatic.
(3) L-Glutamate 5-semialdehyde => L-Glutamate. L-Glutamate 5-semialdehyde + NADP+ + H2O <=> L-Glutamate + NADPH + H+ (R13148, EC 1.2.1.88). Catalysed by RHH-type transcriptional regulator, proline utilization regulon repressor / proline dehydrogenase / delta 1-pyrroline-5-carboxylate dehydrogenase: putA.

GABA biosynthesis, prokaryotes, putrescine => GABA (module M00136, partly present):
(1) Putrescine => gamma-L-Glutamylputrescine. ATP + L-Glutamate + Putrescine <=> ADP + Orthophosphate + gamma-L-Glutamylputrescine (R07414, EC 6.3.1.11). Catalysed by gamma-glutamylputrescine synthase: OTEC02_06675.
(2) gamma-L-Glutamylputrescine => gamma-Glutamyl-gamma-aminobutyraldehyde. gamma-L-Glutamylputrescine + H2O + Oxygen <=> gamma-Glutamyl-gamma-aminobutyraldehyde + Ammonia + Hydrogen peroxide (R07415, EC 1.4.3.-). Catalysed by gamma-glutamylputrescine oxidase: OTEC02_08305, OTEC02_13505.
(3) gamma-Glutamyl-gamma-aminobutyraldehyde => 4-(L-gamma-Glutamylamino)butanoate. Reaction R07417 or R07418. No gene is listed for this step.
(4) 4-(L-gamma-Glutamylamino)butanoate => 4-Aminobutanoate. Reaction R07419. No gene is listed for this step.

Further reactions:
(S)-1-Pyrroline-5-carboxylate <=> L-Proline. L-Proline + NAD+ <=> (S)-1-Pyrroline-5-carboxylate + NADH + H+ (R01248, EC 1.5.1.2). Catalysed by pyrroline-5-carboxylate reductase: OTEC02_12825, OTEC02_15725.
4-Guanidinobutanamide => 4-Guanidinobutanoate. 4-Guanidinobutanamide + H2O <=> 4-Guanidinobutanoate + Ammonia (R03180, EC 3.5.1.4). Catalysed by amidase: OTEC02_08155.
4-Aminobutyraldehyde => 4-Aminobutanoate. 4-Aminobutyraldehyde + NADP+ + H2O <=> 4-Aminobutanoate + NADPH + H+ (R01986, EC 1.2.1.3). Catalysed by aldehyde dehydrogenase (NAD+): OTEC02_08410, OTEC02_08735.
4-Aminobutyraldehyde => 4-Aminobutanoate. 4-Aminobutyraldehyde + NAD+ + H2O <=> 4-Aminobutanoate + NADH + H+ (R02549, EC 1.2.1.3). Catalysed by aldehyde dehydrogenase (NAD+): OTEC02_08410, OTEC02_08735.
Putrescine => N-Acetylputrescine. Acetyl-CoA + Putrescine <=> CoA + N-Acetylputrescine (R01154, EC 2.3.1.57). Catalysed by diamine N-acetyltransferase: OTEC02_10205.
L-Glutamate 5-semialdehyde => L-Glutamate. L-Glutamate 5-semialdehyde + NAD+ + H2O <=> L-Glutamate + NADH + H+ (R00245, EC 1.2.1.88). Catalysed by RHH-type transcriptional regulator, proline utilization regulon repressor / proline dehydrogenase / delta 1-pyrroline-5-carboxylate dehydrogenase: putA.
(S)-1-Pyrroline-5-carboxylate => L-Glutamate. (S)-1-Pyrroline-5-carboxylate + NAD+ + 2 H2O <=> L-Glutamate + NADH + H+ (R00707, EC 1.2.1.88). Catalysed by RHH-type transcriptional regulator, proline utilization regulon repressor / proline dehydrogenase / delta 1-pyrroline-5-carboxylate dehydrogenase: putA.
L-1-Pyrroline-3-hydroxy-5-carboxylate => Hydroxyproline. Hydroxyproline + NAD+ <=> L-1-Pyrroline-3-hydroxy-5-carboxylate + NADH + H+ (R03291, EC 1.5.1.2). Catalysed by pyrroline-5-carboxylate reductase: OTEC02_12825, OTEC02_15725.
L-1-Pyrroline-3-hydroxy-5-carboxylate => Hydroxyproline. Hydroxyproline + NADP+ <=> L-1-Pyrroline-3-hydroxy-5-carboxylate + NADPH + H+ (R03293, EC 1.5.1.2). Catalysed by pyrroline-5-carboxylate reductase: OTEC02_12825, OTEC02_15725.
L-4-Hydroxyglutamate semialdehyde => L-erythro-4-Hydroxyglutamate. L-erythro-4-Hydroxyglutamate + NADH + H+ <=> L-4-Hydroxyglutamate semialdehyde + NAD+ + H2O (R05051, EC 1.2.1.88). Catalysed by RHH-type transcriptional regulator, proline utilization regulon repressor / proline dehydrogenase / delta 1-pyrroline-5-carboxylate dehydrogenase: putA.
L-erythro-4-Hydroxyglutamate => (4R)-4-Hydroxy-2-oxoglutarate. L-erythro-4-Hydroxyglutamate + 2-Oxoglutarate <=> (4R)-4-Hydroxy-2-oxoglutarate + L-Glutamate (R05052, EC 2.6.1.1). Catalysed by aspartate aminotransferase: OTEC02_04840.
L-1-Pyrroline-3-hydroxy-5-carboxylate => L-erythro-4-Hydroxyglutamate. L-1-Pyrroline-3-hydroxy-5-carboxylate + NAD+ + 2 H2O <=> L-erythro-4-Hydroxyglutamate + NADH + H+ (R04444, EC 1.2.1.88). Catalysed by RHH-type transcriptional regulator, proline utilization regulon repressor / proline dehydrogenase / delta 1-pyrroline-5-carboxylate dehydrogenase: putA.
L-1-Pyrroline-3-hydroxy-5-carboxylate => L-erythro-4-Hydroxyglutamate. L-1-Pyrroline-3-hydroxy-5-carboxylate + NADP+ + 2 H2O <=> L-erythro-4-Hydroxyglutamate + NADPH + H+ (R04445, EC 1.2.1.88). Catalysed by RHH-type transcriptional regulator, proline utilization regulon repressor / proline dehydrogenase / delta 1-pyrroline-5-carboxylate dehydrogenase: putA.

Compounds on the reference map, across all species:
Peptide; S-Adenosyl-L-methionine; Pyruvate; L-Glutamate; Glyoxylate; L-Arginine; L-Ornithine; Urea; Putrescine; L-Proline; Agmatine; Sarcosine; p-Coumaroyl-CoA; Creatine; Spermidine; 4-Aminobutanoate; Feruloyl-CoA; 5-Aminopentanoate; N-Carbamoylputrescine; L-Aspartate 4-semialdehyde; Nitric oxide; 4-Aminobutyraldehyde; Guanidinoacetate; Spermine; D-Proline; Creatinine; Homocarnosine; 1,3-Diaminopropane; 4-Guanidinobutanoate; N-Carbamoylsarcosine; 5-Amino-2-oxopentanoic acid; S-Adenosylmethioninamine; Hydroxyproline; L-Glutamate 5-semialdehyde; N-Acetyl-L-glutamate 5-semialdehyde; Nopaline; Phosphocreatine; N-Methylhydantoin; 4-Guanidinobutanal; N-Acetylputrescine; 4-Acetamidobutanoate; 4-Guanidinobutanamide; Phosphoguanidinoacetate; L-Glutamyl 5-phosphate; N2-Succinyl-L-arginine; Norspermidine; N2-Succinyl-L-ornithine; 1-Pyrroline-2-carboxylate; 5-Guanidino-2-oxopentanoate; (S)-1-Pyrroline-5-carboxylate; Octopine; L-1-Pyrroline-3-hydroxy-5-carboxylate; trans-3-Hydroxy-L-proline; N-Succinyl-L-glutamate; N-Succinyl-L-glutamate 5-semialdehyde; N(omega)-Hydroxyarginine; N4-Acetylaminobutanal; L-4-Hydroxyglutamate semialdehyde; L-Arginine phosphate; (4R)-4-Hydroxy-2-oxoglutarate; L-erythro-4-Hydroxyglutamate; Feruloylputrescine; gamma-L-Glutamylputrescine; gamma-Glutamyl-gamma-aminobutyraldehyde; 4-(L-gamma-Glutamylamino)butanoate; Carboxyspermidine; Carboxynorspermidine; p-Coumaroylputrescine; cis-3-Hydroxy-L-proline

Modules complete in this genome:
GABA biosynthesis, eukaryotes, putrescine => GABA (M00135)
Proline biosynthesis, glutamate => proline (M00015)
Arginine succinyltransferase pathway, arginine => glutamate (M00879)
Proline degradation, proline => glutamate (M00970)

Related pathways:
Citrate cycle (TCA cycle); Arginine biosynthesis; Alanine, aspartate and glutamate metabolism; Glycine, serine and threonine metabolism; Cysteine and methionine metabolism; Lysine degradation; beta-Alanine metabolism; D-Amino acid metabolism; Glutathione metabolism; Glyoxylate and dicarboxylate metabolism; Butanoate metabolism; Pantothenate and CoA biosynthesis
